Predicted complex DNAL4-STOX1
Organism: Homo sapiens
Complex Portal accession: CPX-15081

Components:
- DNAL4 (Dynein axonemal light chain 4, UniProt O96015)
- STOX1 (Storkhead-box protein 1, UniProt Q6ZVD7)

hu.MAP: huMAP3_03024.1
Evidence: machine learning method evidence used in automatic assertion (ECO:0008004)